Organism: Mus musculus (translated from human by orthology)

Regulation collected from pathway and interaction resources:
1. Foxp3 (Forkhead box protein P3) regulates transcription of [this gene product] [HTRIdb; PMID 20554955]
2. Yy1 (Transcriptional repressor protein YY1) represses transcription of [this gene product] [HOCOMOCO, JASPAR, ORegAnno, DoRothEA confidence A; PMID 22951020]
3. Binding partners, no direction known: Ranbp9 [HINT, Lit-BM-17; PMID 12559565, 18710924, 35271311, 17467196, 27173435]

Target: Mkln1
Identifier: O89050
Protein name: Muskelin